Organism: Noviherbaspirillum denitrificans. Proteins placed by automatic annotation (unreviewed entries).

Sub-pathway: protoheme from protoporphyrin-IX
Step 1 of 1: protoporphyrin ferrochelatase (EC 4.98.1.1); coproporphyrin ferrochelatase (EC 4.99.1.9). Genes: hemH (AYR66_07885, A0A254T9V0)
  heme b + 2 H(+) = protoporphyrin IX + Fe(2+) [RHEA:22584]
  Fe-coproporphyrin III + 2 H(+) = coproporphyrin III + Fe(2+) [RHEA:49572]

Pathway: protoheme biosynthesis (porphyrin-containing compound metabolism) in Noviherbaspirillum denitrificans.
